N-glycan degradation in Penicillium ucsense

Class: Glycan metabolism. Proteins placed by automatic annotation (unreviewed entries).

Other members. Genes: PECM_007888 (A0A8J8VZZ9), PECM_006099 (A0A8J8W2H5), PECM_006766 (A0A8J8W320), PECM_000786 (A0A8J8W6D8), PECM_006329 (A0A8J8W9V4), PECM_006260 (A0A8J8WHE0)
